Pathway: Drug metabolism - other enzymes - Ylistrum balloti (Ballot's saucer scallop)
KEGG pathway yba00983
Organism: Ylistrum balloti (Ballot's saucer scallop) (Eukaryotes > Animals > other Protostomes > Mollusks)
The steps and any description are KEGG's general ones. This genome's genes are matched to them by orthology.
Only part of this genome's gene assignments is listed here.
Class: Metabolism > Xenobiotics biodegradation and metabolism

## Reactions
Capecitabine (JAN/USP/INN) => 5'-Deoxy-5-fluorocytidine. Capecitabine + H2O <=> 5'-Deoxy-5-fluorocytidine + 1-Pentanol + CO2 (R08220, EC 3.1.1.1). Catalysed by carboxylesterase 2: 132546892, 132560143.
Fluorouracil (JP19/USP/INN) => 5,6-Dihydro-5-fluorouracil. 5-FU + NADPH + H+ <=> 5,6-Dihydro-5-fluorouracil + NADP+ (R08226, EC 1.3.1.2). Catalysed by dihydropyrimidine dehydrogenase (NADP+): 132545637.
5,6-Dihydro-5-fluorouracil => alpha-Fluoro-beta-ureidopropionic acid. 5,6-Dihydro-5-fluorouracil + H2O <=> alpha-Fluoro-beta-ureidopropionic acid (R08227, EC 3.5.2.2). Catalysed by dihydropyrimidinase: 132552229.
alpha-Fluoro-beta-ureidopropionic acid => alpha-Fluoro-beta-alanine. alpha-Fluoro-beta-ureidopropionic acid + H2O <=> alpha-Fluoro-beta-alanine + CO2 + Ammonia (R08228, EC 3.5.1.6). Catalysed by beta-ureidopropionase: 132544930.
Fluorouracil (JP19/USP/INN) <=> 5-Fluorouridine. 5-FU + alpha-D-Ribose 1-phosphate <=> 5-Fluorouridine + Orthophosphate (R08229, EC 2.4.2.3). Catalysed by uridine phosphorylase: 132546036.
5-Fluorouridine => 5-Fluorouridine monophosphate. 5-Fluorouridine + ATP <=> 5-Fluorouridine monophosphate + ADP (R08232, EC 2.7.1.48). Catalysed by uridine kinase: 132554122.
5-Fluorouridine monophosphate => 5-Fluorouridine diphosphate. ATP + 5-Fluorouridine monophosphate <=> ADP + 5-Fluorouridine diphosphate (R11891, EC 2.7.4.14). Catalysed by UMP-CMP kinase: 132552151.
5-Fluorouridine diphosphate => 5-Fluorodeoxyuridine diphosphate. 5-Fluorodeoxyuridine diphosphate + Thioredoxin disulfide + H2O <=> 5-Fluorouridine diphosphate + Thioredoxin (R11893, EC 1.17.4.1). Catalysed by ribonucleoside-diphosphate reductase subunit M1: 132563351; ribonucleoside-diphosphate reductase subunit M2: 132552195.
5-Fluorodeoxyuridine triphosphate => 5-Fluorodeoxyuridine monophosphate. 5-Fluorodeoxyuridine triphosphate + H2O <=> 5-Fluorodeoxyuridine monophosphate + Diphosphate (R11896, EC 3.6.1.23). Catalysed by dUTP diphosphatase: 132554891.
5-Fluorodeoxyuridine monophosphate => 5-Fluorodeoxyuridine diphosphate. ATP + 5-Fluorodeoxyuridine monophosphate <=> ADP + 5-Fluorodeoxyuridine diphosphate (R11892, EC 2.7.4.14). Catalysed by UMP-CMP kinase: 132552151.
Fluorouracil (JP19/USP/INN) => 5-Fluorouridine monophosphate. 5-FU + 5-Phospho-alpha-D-ribose 1-diphosphate <=> 5-Fluorouridine monophosphate + Diphosphate (R08231, EC 2.4.2.10). Catalysed by uridine monophosphate synthetase: 132559359.
Mercaptopurine (INN) => 6-Thiourate. 6-Mercaptopurine + 2 H2O + 2 Oxygen <=> 6-Thiourate + 2 Hydrogen peroxide (R08235, EC 1.17.3.2). Catalysed by xanthine dehydrogenase/oxidase: 132546252, 132555762, 132562186, 132564836.
6-Methylmercaptopurine => 6-Methylthiopurine 5'-monophosphate ribonucleotide. 6-Methylmercaptopurine + 5-Phospho-alpha-D-ribose 1-diphosphate <=> 6-Methylthiopurine 5'-monophosphate ribonucleotide + Diphosphate (R08238, EC 2.4.2.8). Catalysed by hypoxanthine phosphoribosyltransferase: 132556393.
Mercaptopurine (INN) => 6-Thioinosine-5'-monophosphate. 6-Mercaptopurine + 5-Phospho-alpha-D-ribose 1-diphosphate <=> 6-Thioinosine-5'-monophosphate + Diphosphate (R08237, EC 2.4.2.8). Catalysed by hypoxanthine phosphoribosyltransferase: 132556393.
6-Mercaptopurine ribonucleoside triphosphate => 6-Thioinosine-5'-monophosphate. 6-Mercaptopurine ribonucleoside triphosphate + H2O <=> 6-Thioinosine-5'-monophosphate + Diphosphate (R08243, EC 3.6.1.66). Catalysed by XTP/dITP diphosphohydrolase: 132560486.
Tioguanine (INN) => 6-Thioguanosine monophosphate. Thioguanine + 5-Phospho-alpha-D-ribose 1-diphosphate <=> 6-Thioguanosine monophosphate + Diphosphate (R08245, EC 2.4.2.8). Catalysed by hypoxanthine phosphoribosyltransferase: 132556393.
Hepatotoxins => R-S-Glutathione. Hepatotoxins + Glutathione <=> R-S-Glutathione (R11905, EC 2.5.1.18). Catalysed by glutathione S-transferase P: 132552192.
Irinotecan (INN) => SN-38. Irinotecan + H2O <=> SN-38 + 1,4'-Bipiperidine-1'-carboxylic acid (R08255, EC 3.1.1.1). Catalysed by carboxylesterase 2: 132546892, 132560143.
SN-38 => SN38 glucuronide. SN-38 + UDP-glucuronate <=> SN38 glucuronide + UDP (R08259, EC 2.4.1.17). Catalysed by glucuronosyltransferase: 132557682.
SN38 glucuronide => SN-38. SN38 glucuronide + H2O <=> SN-38 + D-Glucuronate (R08260, EC 3.2.1.31). Catalysed by beta-glucuronidase: 132563849.
NPC => SN-38. NPC + H2O <=> SN-38 + 4-Amino-1-piperidinecarboxylic acid (R08258, EC 3.1.1.1). Catalysed by carboxylesterase 2: 132546892, 132560143.
